Organism: Tripterygium wilfordii
Source: MapMan bin assignment (PLAZA 5.0)

Genes assigned to this bin (2):
- TWI75G1082
- TWI79G0069

MapMan bin: Amino acid metabolism > biosynthesis > aspartate family > aspartate-derived amino acids > methionine > salvage pathway > methylthioribose kinase (MTK)
Identifier: 4.1.2.2.6.4.2
Parent bin: Amino acid metabolism > biosynthesis > aspartate family > aspartate-derived amino acids > methionine > salvage pathway
